# Turneriella parva DSM 21527

Carbohydrate-active enzymes of this genome, by CAZy family (locus or protein name [GenBank protein]).
Taxonomy ID: 869212
Lineage: cellular organisms; Bacteria; Pseudomonadati; Spirochaetota; Leptospiria; Leptospirales; Leptospiraceae; Turneriella; Turneriella parva
Glycoside Hydrolases (GH) in 22 proteins; GlycosylTransferases (GT) in 47 proteins; Carbohydrate Esterases (CE) in 4 proteins; Carbohydrate-Binding Modules (CBM) in 6 proteins

GH1 (3): Turpa_0202 [AFM10864.1]; Turpa_3065 [AFM13704.1]; Turpa_1590 [AFM12238.1]
GH3 (1): Turpa_3135 [AFM13774.1]
GH5 (1): Turpa_1015 [AFM11664.1]
GH13 (2): Turpa_0729 (possible fragment) [AFM11380.1]; Turpa_1130 [AFM11778.1]
GH13+GH77 (1): Turpa_0735 [AFM11386.1]
GH15 (1): Turpa_0389 [AFM11045.1]
GH18 (2): Turpa_0700 [AFM11351.1]; Turpa_1671 [AFM12319.1]
GH23 (2): Turpa_2283 [AFM12928.1]; Turpa_2009 [AFM12655.1]
GH31 (1): Turpa_3845 [AFM14479.1]
GH97 (1): Turpa_1111 [AFM11759.1]
GH130 (1): Turpa_2424 [AFM13066.1]
GH171 (3): Turpa_1030 [AFM11679.1]; Turpa_0707 [AFM11358.1]; Turpa_2287 [AFM12932.1]
GT2 (16): Turpa_0091 [AFM10753.1]; Turpa_0301 [AFM10961.1]; Turpa_1832 [AFM12479.1]; Turpa_2632 [AFM13272.1]; Turpa_2816 [AFM13455.1]; Turpa_3064 [AFM13703.1]; Turpa_3124 [AFM13763.1]; Turpa_3769 [AFM14403.1]; Turpa_3915 [AFM14549.1]; Turpa_3945 [AFM14579.1]; Turpa_0048 [AFM10711.1]; Turpa_0305 [AFM10965.1]; Turpa_1414 [AFM12062.1]; Turpa_1615 [AFM12263.1]; Turpa_1618 [AFM12266.1]; Turpa_4079 [AFM14713.1]
GT4 (9): Turpa_0315 [AFM10975.1]; Turpa_0325 [AFM10985.1]; Turpa_2147 [AFM12793.1]; Turpa_2423 [AFM13065.1]; Turpa_2636 [AFM13276.1]; Turpa_2988 [AFM13627.1]; Turpa_1843 [AFM12490.1]; Turpa_2421 [AFM13063.1]; Turpa_4075 [AFM14709.1]
GT5 (1): Turpa_0728 [AFM11379.1]
GT9 (4): Turpa_2036 [AFM12682.1]; Turpa_2299 [AFM12944.1]; Turpa_0396 [AFM11052.1]; Turpa_4124 [AFM14757.1]
GT17 (1): Turpa_2635 [AFM13275.1]
GT19 (1): Turpa_0215 [AFM10875.1]
GT20 (1): Turpa_0388 [AFM11044.1]
GT26 (1): Turpa_0377 [AFM11033.1]
GT28 (1): Turpa_3171 [AFM13810.1]
GT30 (1): Turpa_1935 [AFM12582.1]
GT35 (1): Turpa_0736 [AFM11387.1]
GT51 (6): Turpa_0581 [AFM11233.1]; Turpa_1116 [AFM11764.1]; Turpa_0611 [AFM11263.1]; Turpa_1808 [AFM12455.1]; Turpa_2918 [AFM13557.1]; Turpa_3897 [AFM14531.1]
GT119 (2): Turpa_2056 [AFM12702.1]; Turpa_1954 [AFM12601.1]
GT121 (1): Turpa_1831 [AFM12478.1]
GTnc (1): Turpa_0322 [AFM10982.1]
CE1 (1): Turpa_1868 [AFM12515.1]
CE4 (1): Turpa_3198 [AFM13837.1]
CE7 (1): Turpa_3720 [AFM14354.1]
CE11 (1): Turpa_3872 (possible fragment) [AFM14506.1]
CBM48+GH13 (2): Turpa_0725 [AFM11376.1]; Turpa_0726 [AFM11377.1]
CBM50 (2): Turpa_2980 [AFM13619.1]; Turpa_1901 [AFM12548.1]
CBM50+CBM50 (2): Turpa_0438 [AFM11094.1]; Turpa_3641 [AFM14275.1]